# Coenzyme metabolism > tetrahydrofolate metabolism > p-aminobenzoate biosynthesis > aminodeoxychorismate lyase

Organism: Erigeron canadensis
Source: MapMan bin assignment (PLAZA 5.0)

Genes assigned to this bin (2):
- ECA236G3192
- ECA246G1163

Identifier: 7.5.1.2
Parent bin: Coenzyme metabolism > tetrahydrofolate metabolism > p-aminobenzoate biosynthesis
